# OBART01G39590 targets

Organism: Oryza barthii
Source: PlantRegMap
Method: promoter scan with the factor's binding motif, no further support

Genes with the motif in their promoter (395):
EPlOBAG00000000040, EPlOBAG00000000092, EPlOBAG00000000170, EPlOBAG00000000315, EPlOBAG00000000449, EPlOBAG00000000497, EPlOBAG00000000692, EPlOBAG00000000717, EPlOBAG00000000758, EPlOBAG00000000853, EPlOBAG00000000889, EPlOBAG00000000897, EPlOBAG00000000978, EPlOBAG00000001242, EPlOBAG00000001411, EPlOBAG00000001425, EPlOBAG00000001439, EPlOBAG00000001461, EPlOBAG00000001464, EPlOBAG00000001472, EPlOBAG00000001547, EPlOBAG00000001569, EPlOBAG00000001871, EPlOBAG00000001930, EPlOBAG00000002060,
EPlOBAG00000002062, EPlOBAG00000002068, EPlOBAG00000002245, EPlOBAG00000002351, OBART01G00380, OBART01G01550, OBART01G01660, OBART01G02930, OBART01G03290, OBART01G03370, OBART01G04230, OBART01G04890, OBART01G07550, OBART01G08010, OBART01G10120, OBART01G10650, OBART01G10660, OBART01G12220, OBART01G14180, OBART01G15710, OBART01G16660, OBART01G16760, OBART01G18770, OBART01G19550, OBART01G20200,
OBART01G20210, OBART01G20590, OBART01G21440, OBART01G21610, OBART01G22050, OBART01G22060, OBART01G23980, OBART01G26400, OBART01G28220, OBART01G28700, OBART01G29260, OBART01G29330, OBART01G30110, OBART01G30120, OBART01G30130, OBART01G30200, OBART01G32420, OBART01G33240, OBART01G35510, OBART01G36490, OBART01G37970, OBART01G38090, OBART01G38690, OBART01G39010, OBART01G39250,
OBART01G39430, OBART01G40580, OBART01G43800, OBART01G44710, OBART01G44950, OBART02G02100, OBART02G03490, OBART02G03850, OBART02G04090, OBART02G04110, OBART02G04430, OBART02G04640, OBART02G05770, OBART02G06990, OBART02G09670, OBART02G10220, OBART02G12000, OBART02G15190, OBART02G15220, OBART02G17110, OBART02G18000, OBART02G19680, OBART02G20080, OBART02G21020, OBART02G21550,
OBART02G21780, OBART02G23120, OBART02G23600, OBART02G24100, OBART02G24120, OBART02G24350, OBART02G24810, OBART02G25220, OBART02G25400, OBART02G25540, OBART02G26860, OBART02G27720, OBART02G27730, OBART02G28100, OBART02G28110, OBART02G28580, OBART02G28850, OBART02G28910, OBART02G31640, OBART02G32060, OBART02G35520, OBART02G36080, OBART02G36490, OBART02G36570, OBART02G36890,
OBART03G00780, OBART03G01610, OBART03G01640, OBART03G02690, OBART03G02770, OBART03G03280, OBART03G03420, OBART03G05280, OBART03G06550, OBART03G10120, OBART03G11390, OBART03G12040, OBART03G13700, OBART03G14110, OBART03G15710, OBART03G16240, OBART03G16610, OBART03G18560, OBART03G19410, OBART03G19440, OBART03G21040, OBART03G22300, OBART03G22660, OBART03G23400, OBART03G26460,
OBART03G26470, OBART03G26920, OBART03G27300, OBART03G27900, OBART03G27940, OBART03G28260, OBART03G28440, OBART03G28910, OBART03G29160, OBART03G31530, OBART03G33130, OBART03G35010, OBART03G36030, OBART03G37200, OBART03G38160, OBART03G41850, OBART04G00630, OBART04G01750, OBART04G02640, OBART04G03370, OBART04G03390, OBART04G05920, OBART04G06260, OBART04G07530, OBART04G08560,
OBART04G09800, OBART04G10140, OBART04G13010, OBART04G13050, OBART04G13220, OBART04G13640, OBART04G14590, OBART04G14930, OBART04G14970, OBART04G15730, OBART04G16520, OBART04G17460, OBART04G17880, OBART04G18320, OBART04G22520, OBART04G24480, OBART04G24500, OBART04G25180, OBART04G26080, OBART04G26620, OBART04G28290, OBART04G28820, OBART04G29800, OBART05G00660, OBART05G01450,
OBART05G02440, OBART05G02750, OBART05G05860, OBART05G08290, OBART05G12580, OBART05G13120, OBART05G13360, OBART05G13850, OBART05G15230, OBART05G15630, OBART05G16220, OBART05G16370, OBART05G17670, OBART05G19100, OBART05G20670, OBART05G21120, OBART05G21270, OBART05G22260, OBART05G23720, OBART05G24050, OBART05G24480, OBART05G24650, OBART05G24940, OBART05G24970, OBART05G25340,
OBART05G27620, OBART05G27730, OBART05G28300, OBART06G01390, OBART06G02880, OBART06G02950, OBART06G02960, OBART06G03350, OBART06G04240, OBART06G04950, OBART06G05790, OBART06G05930, OBART06G09080, OBART06G09750, OBART06G12450, OBART06G12720, OBART06G13970, OBART06G14690, OBART06G14960, OBART06G15910, OBART06G16050, OBART06G16410, OBART06G17760, OBART06G18360, OBART06G18370,
OBART06G19000, OBART06G19580, OBART06G22240, OBART06G23410, OBART06G23990, OBART06G26980, OBART06G28350, OBART07G00170, OBART07G01220, OBART07G02200, OBART07G03610, OBART07G03620, OBART07G03930, OBART07G04700, OBART07G04800, OBART07G06130, OBART07G07210, OBART07G09580, OBART07G09960, OBART07G10040, OBART07G10970, OBART07G11290, OBART07G11840, OBART07G12260, OBART07G12270,
OBART07G12950, OBART07G13610, OBART07G16670, OBART07G17720, OBART07G18710, OBART07G19770, OBART07G21680, OBART07G21910, OBART07G23120, OBART07G23170, OBART07G23220, OBART07G25180, OBART07G26650, OBART08G00190, OBART08G01080, OBART08G03980, OBART08G04920, OBART08G05330, OBART08G05600, OBART08G07850, OBART08G08530, OBART08G12690, OBART08G15230, OBART08G17830, OBART08G21790,
OBART08G21890, OBART08G22420, OBART09G01260, OBART09G01290, OBART09G02980, OBART09G03040, OBART09G04300, OBART09G05170, OBART09G07040, OBART09G08600, OBART09G08660, OBART09G08770, OBART09G10930, OBART09G12680, OBART09G12830, OBART09G13310, OBART09G13570, OBART09G14730, OBART09G15050, OBART09G15570, OBART09G17360, OBART09G18790, OBART10G00320, OBART10G01370, OBART10G02360,
OBART10G04040, OBART10G04210, OBART10G05150, OBART10G05270, OBART10G05840, OBART10G07100, OBART10G08240, OBART10G09480, OBART10G12240, OBART10G12250, OBART10G12280, OBART10G12780, OBART10G15450, OBART10G15780, OBART10G15830, OBART10G17240, OBART10G17860, OBART10G18460, OBART10G19110, OBART10G19310, OBART10G19560, OBART11G01180, OBART11G01360, OBART11G02720, OBART11G03540,
OBART11G03840, OBART11G04630, OBART11G09880, OBART11G10530, OBART11G10540, OBART11G11510, OBART11G13420, OBART11G15430, OBART11G17240, OBART11G17830, OBART11G18350, OBART11G18600, OBART11G19100, OBART11G19710, OBART11G20060, OBART11G21570, OBART11G23060, OBART11G23580, OBART12G00500, OBART12G00530, OBART12G00720, OBART12G01040, OBART12G02930, OBART12G02940, OBART12G03300,
OBART12G03360, OBART12G04980, OBART12G05260, OBART12G05340, OBART12G06110, OBART12G07520, OBART12G07960, OBART12G10020, OBART12G11550, OBART12G12580, OBART12G12920, OBART12G13410, OBART12G15130, OBART12G16360, OBART12G16890, OBART12G17570, OBART12G17710, OBART12G17940, OBART12G18280, OBART12G18460
